pyruvate fermentation to propanoate I in Fistulifera solaris
Subsystem of 16bestgem Fistulifera solaris, a genome-scale metabolic model of Fistulifera solaris. It holds 3 reactions and 27 genes.

- (S)-malate ⇌ fumarate + H2O in the cytosol. fumarate hydratase, class I, encoded by (FisN_UnNu106 and FisN_9Hh362 and FisN_9Hu360 and FisN_9Lh362 and FisN_5Hu270) or (FisN_4Lh585 and FisN_4Hh585) or (FisN_14Hh278 and FisN_14Lh278) or (FisN_9Hu360 and FisN_9Lh362 and FisN_9Hh362).
- a menaquinol + fumarate ⇌ a menaquinone + succinate in the cytosol. succinate dehydrogenase (ubiquinone) cytochrome b560 subunit, encoded by (FisN_15Lh182 and FisN_15Hh182) or (FisN_10Lh148 and FisN_10Hh148) or (FisN_18Hh084 and FisN_18Lh084) or (FisN_11Hh010 and FisN_11Lh010) or (FisN_24Hh229 and FisN_24Lh229).
- (S)-malate + NAD+ ⇌ oxaloacetate + NADH + H+ in the cytosol. malate dehydrogenase, encoded by (FisN_17Hh116 and FisN_17Lh116) or (FisN_17Lh106 and FisN_17Hh106) or (FisN_8Lh396 and FisN_8Hh396) or (FisN_8Lh356 and FisN_8Hh356).